Pathway: Ribosome - Levilactobacillus zymae
KEGG pathway lzy03010
Organism: Levilactobacillus zymae (Prokaryotes > Bacteria > Bacilli > Levilactobacillus)
Genes are placed on KEGG's reference pathway by orthology. The organism may not use every step.
Class: Genetic Information Processing > Translation

Genes:
- LZ3411_1169: SSU ribosomal protein S1p [K02945]
- LZ3411_1072: SSU ribosomal protein S2p (SAe) [K02967]
- LZ3411_1689: SSU ribosomal protein S3p (S3e) [K02982]
- LZ3411_1608: SSU ribosomal protein S4p (S9e) [K02986]
- LZ3411_1679: SSU ribosomal protein S5p (S2e) [K02988]
- LZ3411_0009: SSU ribosomal protein S6p [K02990]
- LZ3411_1698: SSU ribosomal protein S7p (S5e) [K02992]
- LZ3411_1682: SSU ribosomal protein S8p (S15Ae) [K02994]
- LZ3411_1667: SSU ribosomal protein S9p (S16e) [K02996]
- LZ3411_1696: SSU ribosomal protein S10p (S20e) [K02946]
- LZ3411_1699: SSU ribosomal protein S12p (S23e) [K02950]
- LZ3411_1674: SSU ribosomal protein S13p (S18e) [K02952]
- LZ3411_0331: SSU ribosomal protein S14p (S29e) / SSU ribosomal protein S14p (S29e), zinc-independent [K02954]
- LZ3411_1025: SSU ribosomal protein S15p (S13e) [K02956]
- LZ3411_1379: SSU ribosomal protein S16p [K02959]
- LZ3411_1686: SSU ribosomal protein S17p (S11e) [K02961]
- LZ3411_0011: 30S ribosomal protein S18 [K02963]
- LZ3411_1691: SSU ribosomal protein S19p (S15e) [K02965]
- LZ3411_1024: SSU ribosomal protein S20p [K02968]
- LZ3411_1124: SSU ribosomal protein S21p [K02970]
- LZ3411_0613: LSU ribosomal protein L1p (L10Ae) [K02863]
- LZ3411_1692: LSU ribosomal protein L2p (L8e) [K02886]
- LZ3411_1695: 50S ribosomal protein L3 [K02906]
- LZ3411_1694: LSU ribosomal protein L4p (L1e) [K02926]
- LZ3411_1683: LSU ribosomal protein L5p (L11e) [K02931]
- LZ3411_1681: LSU ribosomal protein L6p (L9e) [K02933]
- LZ3411_0615: LSU ribosomal protein L7/L12 (P1/P2) [K02935]
- LZ3411_0021: LSU ribosomal protein L9p [K02939]
- LZ3411_0614: LSU ribosomal protein L10p (P0) [K02864]
- LZ3411_0612: LSU ribosomal protein L11p (L12e) [K02867]
- LZ3411_1668: LSU ribosomal protein L13p (L13Ae) [K02871]
- LZ3411_1685: LSU ribosomal protein L14p (L23e) [K02874]
- LZ3411_1678: LSU ribosomal protein L15p (L27Ae) [K02876]
- LZ3411_1688: LSU ribosomal protein L16p (L10e) [K02878]
- LZ3411_1672: LSU ribosomal protein L17p [K02879]
- LZ3411_1680: 50S ribosomal protein L18 [K02881]
- LZ3411_1375: LSU ribosomal protein L19p [K02884]
- LZ3411_1470: LSU ribosomal protein L20p [K02887]
- LZ3411_1425: LSU ribosomal protein L21p [K02888]
- LZ3411_1690: 50S ribosomal protein [K02890]
- LZ3411_1693: LSU ribosomal protein L23p (L23Ae) [K02892]
- LZ3411_1684: LSU ribosomal protein L24p (L26e) [K02895]
- LZ3411_1423: LSU ribosomal protein L27p [K02899]
- LZ3411_1687: LSU ribosomal protein L29p (L35e) [K02904]
- LZ3411_0506: LSU ribosomal protein L31p / LSU ribosomal protein L31p, zinc-independent [K02909]
- LZ3411_1471: LSU ribosomal protein L35p [K02916]
- Small Subunit Ribosomal RNA (LZ3411_R01): ssuRNA; SSU ribosomal RNA [K01977]
- Small Subunit Ribosomal RNA (LZ3411_R04): ssuRNA; SSU ribosomal RNA [K01977]
- Small Subunit Ribosomal RNA (LZ3411_R09): ssuRNA; SSU ribosomal RNA [K01977]
- Small Subunit Ribosomal RNA (LZ3411_R12): ssuRNA; SSU ribosomal RNA [K01977]
- Small Subunit Ribosomal RNA (LZ3411_R15): ssuRNA; SSU ribosomal RNA [K01977]
- Large Subunit Ribosomal RNA (LZ3411_R02): lsuRNA; LSU ribosomal RNA [K01980]
- Large Subunit Ribosomal RNA (LZ3411_R05): lsuRNA; LSU ribosomal RNA [K01980]
- Large Subunit Ribosomal RNA (LZ3411_R08): lsuRNA; LSU ribosomal RNA [K01980]
- Large Subunit Ribosomal RNA (LZ3411_R11): lsuRNA; LSU ribosomal RNA [K01980]
- Large Subunit Ribosomal RNA (LZ3411_R14): lsuRNA; LSU ribosomal RNA [K01980]
- LZ3411_R03: 5S RNA [K01985]
- LZ3411_R06: 5S RNA [K01985]
- LZ3411_R07: 5S RNA [K01985]
- LZ3411_R10: 5S RNA [K01985]
- LZ3411_R13: 5S RNA [K01985]
